A KEGG organism pathway
Organism: Vigna unguiculata (cowpea) (Eukaryotes > Plants > Eudicots > Pea family) (part 2 of 2)
Derived from the reference map by orthology, which does not show that the pathway is active here.

Genes
- 114172319: 5S ribosomal RNA [K01981]
- 114172320: 5S ribosomal RNA [K01981]
- 114172321: 5S ribosomal RNA [K01981]
- 114172322: 5S ribosomal RNA [K01981]
- 114172323: 5S ribosomal RNA [K01981]
- 114172325: 5S ribosomal RNA [K01981]
- 114172326: 5S ribosomal RNA [K01981]
- 114172327: 5S ribosomal RNA [K01981]
- 114172328: 5S ribosomal RNA [K01981]
- 114172329: 5S ribosomal RNA [K01981]
- 114172330: 5S ribosomal RNA [K01981]
- 114172331: 5S ribosomal RNA [K01981]
- 114172332: 5S ribosomal RNA [K01981]
- 114172333: 5S ribosomal RNA [K01981]
- 114172334: 5S ribosomal RNA [K01981]
- 114172335: 5S ribosomal RNA [K01981]
- 114172336: 5S ribosomal RNA [K01981]
- 114172337: 5S ribosomal RNA [K01981]
- 114172338: 5S ribosomal RNA [K01981]
- 114172339: 5S ribosomal RNA [K01981]
- 114172341: 5S ribosomal RNA [K01981]
- 114172342: 5S ribosomal RNA [K01981]
- 114172343: 5S ribosomal RNA [K01981]
- 114172344: 5S ribosomal RNA [K01981]
- 114172345: 5S ribosomal RNA [K01981]
- 114172346: 5S ribosomal RNA [K01981]
- 114172347: 5S ribosomal RNA [K01981]
- 114172348: 5S ribosomal RNA [K01981]
- 114172349: 5S ribosomal RNA [K01981]
- 114172350: 5S ribosomal RNA [K01981]
- 114172351: 5S ribosomal RNA [K01981]
- 114172352: 5S ribosomal RNA [K01981]
- 114172353: 5S ribosomal RNA [K01981]
- 114172354: 5S ribosomal RNA [K01981]
- 114172355: 5S ribosomal RNA [K01981]
- 114172356: 5S ribosomal RNA [K01981]
- 114172357: 5S ribosomal RNA [K01981]
- 114172358: 5S ribosomal RNA [K01981]
- 114172359: 5S ribosomal RNA [K01981]
- 114172360: 5S ribosomal RNA [K01981]
- 114172361: 5S ribosomal RNA [K01981]
- 114172362: 5S ribosomal RNA [K01981]
- 114172363: 5S ribosomal RNA [K01981]
- 114172364: 5S ribosomal RNA [K01981]
- 114172365: 5S ribosomal RNA [K01981]
- 114172366: 5S ribosomal RNA [K01981]
- 114172367: 5S ribosomal RNA [K01981]
- 114172368: 5S ribosomal RNA [K01981]
- 114172369: 5S ribosomal RNA [K01981]
- 114172370: 5S ribosomal RNA [K01981]
- 114172371: 5S ribosomal RNA [K01981]
- 114172372: 5S ribosomal RNA [K01981]
- 114172373: 5S ribosomal RNA [K01981]
- 114172374: 5S ribosomal RNA [K01981]
- 114172375: 5S ribosomal RNA [K01981]
- 114172377: 5S ribosomal RNA [K01981]
- 114172378: 5S ribosomal RNA [K01981]
- 114172379: 5S ribosomal RNA [K01981]
- 114172380: 5S ribosomal RNA [K01981]
- 114172381: 5S ribosomal RNA [K01981]
- 114172382: 5S ribosomal RNA [K01981]
- 114172383: 5S ribosomal RNA [K01981]
- 114172384: 5S ribosomal RNA [K01981]
- 114172385: 5S ribosomal RNA [K01981]
- 114172516: 5S ribosomal RNA [K01981]
- 114172517: 5S ribosomal RNA [K01981]
- 114172518: 5S ribosomal RNA [K01981]
- 114172519: 5S ribosomal RNA [K01981]
- 114172520: 5S ribosomal RNA [K01981]
- 114172521: 5S ribosomal RNA [K01981]
- 114172522: 5S ribosomal RNA [K01981]
- 114172523: 5S ribosomal RNA [K01981]
- 114172524: 5S ribosomal RNA [K01981]
- 114172525: 5S ribosomal RNA [K01981]
- 114172526: 5S ribosomal RNA [K01981]
- 114172527: 5S ribosomal RNA [K01981]
- 114172528: 5S ribosomal RNA [K01981]
- 114172529: 5S ribosomal RNA [K01981]
- 114172530: 5S ribosomal RNA [K01981]
- 114172531: 5S ribosomal RNA [K01981]
- 114172533: 5S ribosomal RNA [K01981]
- 114172534: 5S ribosomal RNA [K01981]
- 114172535: 5S ribosomal RNA [K01981]
- 114172536: 5S ribosomal RNA [K01981]
- 114172537: 5S ribosomal RNA [K01981]
- 114172538: 5S ribosomal RNA [K01981]
- 114172539: 5S ribosomal RNA [K01981]
- 114172540: 5S ribosomal RNA [K01981]
- 114172541: 5S ribosomal RNA [K01981]
- 114172542: 5S ribosomal RNA [K01981]
- 114172543: 5S ribosomal RNA [K01981]
- 114172544: 5S ribosomal RNA [K01981]
- 114172545: 5S ribosomal RNA [K01981]
- 114172546: 5S ribosomal RNA [K01981]
- 114172547: 5S ribosomal RNA [K01981]
- 114172549: 5S ribosomal RNA [K01981]
- 114172550: 5S ribosomal RNA [K01981]
- 114172551: 5S ribosomal RNA [K01981]
- 114172552: 5S ribosomal RNA [K01981]
- 114172553: 5S ribosomal RNA [K01981]
- 114172554: 5S ribosomal RNA [K01981]
- 114172555: 5S ribosomal RNA [K01981]
- 114172556: 5S ribosomal RNA [K01981]
- 114172557: 5S ribosomal RNA [K01981]
- 114172558: 5S ribosomal RNA [K01981]
- 114172560: 5S ribosomal RNA [K01981]
- 114172561: 5S ribosomal RNA [K01981]
- 114172562: 5S ribosomal RNA [K01981]
- 114172563: 5S ribosomal RNA [K01981]
- 114172564: 5S ribosomal RNA [K01981]
- 114172565: 5S ribosomal RNA [K01981]
- 114172566: 5S ribosomal RNA [K01981]
- 114172567: 5S ribosomal RNA [K01981]
- 114172568: 5S ribosomal RNA [K01981]
- 114172569: 5S ribosomal RNA [K01981]
- 114172570: 5S ribosomal RNA [K01981]
- 114172571: 5S ribosomal RNA [K01981]
- 114172572: 5S ribosomal RNA [K01981]
- 114172573: 5S ribosomal RNA [K01981]
- 114172574: 5S ribosomal RNA [K01981]
- 114172575: 5S ribosomal RNA [K01981]
- 114172576: 5S ribosomal RNA [K01981]
- 114172577: 5S ribosomal RNA [K01981]
- 114172578: 5S ribosomal RNA [K01981]
- 114172579: 5S ribosomal RNA [K01981]
- 114172580: 5S ribosomal RNA [K01981]
- 114172581: 5S ribosomal RNA [K01981]
- 114172582: 5S ribosomal RNA [K01981]
- 114172583: 5S ribosomal RNA [K01981]
- 114172584: 5S ribosomal RNA [K01981]
- 114172586: 5S ribosomal RNA [K01981]
- 114172590: 5S ribosomal RNA [K01981]
- 114172591: 5S ribosomal RNA [K01981]
- 114172592: 5S ribosomal RNA [K01981]
- 114172593: 5S ribosomal RNA [K01981]
- 114172594: 5S ribosomal RNA [K01981]
- 114172595: 5S ribosomal RNA [K01981]
- 114172596: 5S ribosomal RNA [K01981]
- 114172597: 5S ribosomal RNA [K01981]
- 114172598: 5S ribosomal RNA [K01981]
- 114172599: 5S ribosomal RNA [K01981]
- 114172600: 5S ribosomal RNA [K01981]
- 114172602: 5S ribosomal RNA [K01981]
- 114172603: 5S ribosomal RNA [K01981]
- 114172604: 5S ribosomal RNA [K01981]
- 114172605: 5S ribosomal RNA [K01981]
- 114172606: 5S ribosomal RNA [K01981]
- 114172607: 5S ribosomal RNA [K01981]
- 114172608: 5S ribosomal RNA [K01981]
- 114172609: 5S ribosomal RNA [K01981]
- 114172610: 5S ribosomal RNA [K01981]
- 114172611: 5S ribosomal RNA [K01981]
- 114172613: 5S ribosomal RNA [K01981]
- 114172614: 5S ribosomal RNA [K01981]
- 114172615: 5S ribosomal RNA [K01981]
- 114172616: 5S ribosomal RNA [K01981]
- 114172617: 5S ribosomal RNA [K01981]
- 114172619: 5S ribosomal RNA [K01981]
- 114172620: 5S ribosomal RNA [K01981]
- 114172621: 5S ribosomal RNA [K01981]
- 114172622: 5S ribosomal RNA [K01981]
- 114172623: 5S ribosomal RNA [K01981]
- 114172624: 5S ribosomal RNA [K01981]
- 114172625: 5S ribosomal RNA [K01981]
- 114172626: 5S ribosomal RNA [K01981]
- 114172627: 5S ribosomal RNA [K01981]
- 114172628: 5S ribosomal RNA [K01981]
- 114172629: 5S ribosomal RNA [K01981]
- 114172630: 5S ribosomal RNA [K01981]
- 114172631: 5S ribosomal RNA [K01981]
- 114172632: 5S ribosomal RNA [K01981]
- 114172633: 5S ribosomal RNA [K01981]
- 114172634: 5S ribosomal RNA [K01981]
- 114172635: 5S ribosomal RNA [K01981]
- 114164873: 5.8S ribosomal RNA [K01986]
- 114164876: 5.8S ribosomal RNA [K01986]
- 114164886: 5.8S ribosomal RNA [K01986]
- 114164896: 5.8S ribosomal RNA [K01986]
- 114164899: 5.8S ribosomal RNA [K01986]
- 114164900: 5.8S ribosomal RNA [K01986]
- 114164901: 5.8S ribosomal RNA [K01986]
- 114164906: 5.8S ribosomal RNA [K01986]
- 114164917: 5.8S ribosomal RNA [K01986]
- 114164925: 5.8S ribosomal RNA [K01986]
- 114164937: 5.8S ribosomal RNA [K01986]
- 114171134: 5.8S ribosomal RNA [K01986]
- 114171192: 5.8S ribosomal RNA [K01986]
- 114171201: 5.8S ribosomal RNA [K01986]
- 114171202: 5.8S ribosomal RNA [K01986]
- 114171203: 5.8S ribosomal RNA [K01986]
- 114171209: 5.8S ribosomal RNA [K01986]
- 114171210: 5.8S ribosomal RNA [K01986]
- 114171211: 5.8S ribosomal RNA [K01986]
- 114171212: 5.8S ribosomal RNA [K01986]
- 114171213: 5.8S ribosomal RNA [K01986]
- 114171214: 5.8S ribosomal RNA [K01986]
- 114171221: 5.8S ribosomal RNA [K01986]
- 114171231: 5.8S ribosomal RNA [K01986]
- 114171239: 5.8S ribosomal RNA [K01986]
- 114171240: 5.8S ribosomal RNA [K01986]
- 114171243: 5.8S ribosomal RNA [K01986]
- 114171247: 5.8S ribosomal RNA [K01986]
- 114171248: 5.8S ribosomal RNA [K01986]
- 114171252: 5.8S ribosomal RNA [K01986]
- 114171353: 5.8S ribosomal RNA [K01986]
- 114171358: 5.8S ribosomal RNA [K01986]
- 114171359: 5.8S ribosomal RNA [K01986]
- 114171368: 5.8S ribosomal RNA [K01986]
- 114171372: 5.8S ribosomal RNA [K01986]
- 114171381: 5.8S ribosomal RNA [K01986]
- 114171384: 5.8S ribosomal RNA [K01986]
- 114171388: 5.8S ribosomal RNA [K01986]
- 114171400: 5.8S ribosomal RNA [K01986]
- 114171401: 5.8S ribosomal RNA [K01986]
- 114171402: 5.8S ribosomal RNA [K01986]
- 114171403: 5.8S ribosomal RNA [K01986]
- 114171405: 5.8S ribosomal RNA [K01986]
- 114171417: 5.8S ribosomal RNA [K01986]
- 114171425: 5.8S ribosomal RNA [K01986]
- 114171426: 5.8S ribosomal RNA [K01986]
- 114171427: 5.8S ribosomal RNA [K01986]
- 114171430: 5.8S ribosomal RNA [K01986]
- 114171432: 5.8S ribosomal RNA [K01986]
- 114171436: 5.8S ribosomal RNA [K01986]
- 114171440: 5.8S ribosomal RNA [K01986]
- 114171441: 5.8S ribosomal RNA [K01986]
- 114171449: 5.8S ribosomal RNA [K01986]
- 114171471: 5.8S ribosomal RNA [K01986]
- 114171483: 5.8S ribosomal RNA [K01986]
- 114171484: 5.8S ribosomal RNA [K01986]
- 114171485: 5.8S ribosomal RNA [K01986]
- 114171486: 5.8S ribosomal RNA [K01986]
- 114171488: 5.8S ribosomal RNA [K01986]
- 114171492: 5.8S ribosomal RNA [K01986]
- 114171493: 5.8S ribosomal RNA [K01986]
- 114171496: 5.8S ribosomal RNA [K01986]
- 114171504: 5.8S ribosomal RNA [K01986]
- 114171505: 5.8S ribosomal RNA [K01986]
- 114171506: 5.8S ribosomal RNA [K01986]
- 114171519: 5.8S ribosomal RNA [K01986]
- 114171526: 5.8S ribosomal RNA [K01986]
- 114171527: 5.8S ribosomal RNA [K01986]
- 114171529: 5.8S ribosomal RNA [K01986]
- 114171531: 5.8S ribosomal RNA [K01986]
- 114171535: 5.8S ribosomal RNA [K01986]
- 114171536: 5.8S ribosomal RNA [K01986]
- 114171645: 5.8S ribosomal RNA [K01986]
- 114171648: 5.8S ribosomal RNA [K01986]
- 114171730: 5.8S ribosomal RNA [K01986]
- 114171734: 5.8S ribosomal RNA [K01986]
- 114171743: 5.8S ribosomal RNA [K01986]
- 114171745: 5.8S ribosomal RNA [K01986]
- 114171746: 5.8S ribosomal RNA [K01986]
- 114171747: 5.8S ribosomal RNA [K01986]
- 114171942: 5.8S ribosomal RNA [K01986]
- 114171953: 5.8S ribosomal RNA [K01986]
- 114171959: 5.8S ribosomal RNA [K01986]
- 114171960: 5.8S ribosomal RNA [K01986]
- 114171980: 5.8S ribosomal RNA [K01986]
- 114171985: 5.8S ribosomal RNA [K01986]
- 114171986: 5.8S ribosomal RNA [K01986]
- 114172005: 5.8S ribosomal RNA [K01986]
- 114172007: 5.8S ribosomal RNA [K01986]
- 114172206: 5.8S ribosomal RNA [K01986]
- 114172210: 5.8S ribosomal RNA [K01986]
- 114172211: 5.8S ribosomal RNA [K01986]
- 114172452: 5.8S ribosomal RNA [K01986]
- 114172469: 5.8S ribosomal RNA [K01986]
- 114172472: 5.8S ribosomal RNA [K01986]
- 114172474: 5.8S ribosomal RNA [K01986]
- 114172642: 5.8S ribosomal RNA [K01986]
- 114172695: 5.8S ribosomal RNA [K01986]
- 114172698: 5.8S ribosomal RNA [K01986]
- 114172702: 5.8S ribosomal RNA [K01986]
- 114172725: 5.8S ribosomal RNA [K01986]
- 114172731: 5.8S ribosomal RNA [K01986]
- 114172742: 5.8S ribosomal RNA [K01986]
- 114172743: 5.8S ribosomal RNA [K01986]
- 114172744: 5.8S ribosomal RNA [K01986]
- 114172745: 5.8S ribosomal RNA [K01986]
- 114172747: 5.8S ribosomal RNA [K01986]
- 114172748: 5.8S ribosomal RNA [K01986]
- 114172749: 5.8S ribosomal RNA [K01986]
- 114172750: 5.8S ribosomal RNA [K01986]
- 114172751: 5.8S ribosomal RNA [K01986]
- 114172752: 5.8S ribosomal RNA [K01986]
- 114172753: 5.8S ribosomal RNA [K01986]
- 114172754: 5.8S ribosomal RNA [K01986]
- 114172755: 5.8S ribosomal RNA [K01986]
- 114172756: 5.8S ribosomal RNA [K01986]
- 114172757: 5.8S ribosomal RNA [K01986]
- 114172763: 5.8S ribosomal RNA [K01986]
- 114172774: 5.8S ribosomal RNA [K01986]
- 114172779: 5.8S ribosomal RNA [K01986]
- 114172785: 5.8S ribosomal RNA [K01986]
- 114172786: 5.8S ribosomal RNA [K01986]
- 114172787: 5.8S ribosomal RNA [K01986]
- 114172788: 5.8S ribosomal RNA [K01986]
- 114172789: 5.8S ribosomal RNA [K01986]
- 114172790: 5.8S ribosomal RNA [K01986]
- 114172796: 5.8S ribosomal RNA [K01986]
- 114172808: 5.8S ribosomal RNA [K01986]
- 114172815: 5.8S ribosomal RNA [K01986]
- 114172816: 5.8S ribosomal RNA [K01986]
- 114172834: 5.8S ribosomal RNA [K01986]
- 114172842: 5.8S ribosomal RNA [K01986]
- 114172843: 5.8S ribosomal RNA [K01986]
- 114172844: 5.8S ribosomal RNA [K01986]
- 114172846: 5.8S ribosomal RNA [K01986]
- 114172847: 5.8S ribosomal RNA [K01986]
- 114172848: 5.8S ribosomal RNA [K01986]
- 114172849: 5.8S ribosomal RNA [K01986]
- 114172850: 5.8S ribosomal RNA [K01986]
- 114172858: 5.8S ribosomal RNA [K01986]
- 114172867: 5.8S ribosomal RNA [K01986]
- 114172872: 5.8S ribosomal RNA [K01986]
- 114172873: 5.8S ribosomal RNA [K01986]
- 114172874: 5.8S ribosomal RNA [K01986]
- 114172875: 5.8S ribosomal RNA [K01986]
- 114172876: 5.8S ribosomal RNA [K01986]
- 114172885: 5.8S ribosomal RNA [K01986]
- 114172893: 5.8S ribosomal RNA [K01986]
- 114172894: 5.8S ribosomal RNA [K01986]
- 114172895: 5.8S ribosomal RNA [K01986]
- 114172896: 5.8S ribosomal RNA [K01986]
- 114172897: 5.8S ribosomal RNA [K01986]
- 114172898: 5.8S ribosomal RNA [K01986]
- 114172899: 5.8S ribosomal RNA [K01986]
- 114172907: 5.8S ribosomal RNA [K01986]
- 114172917: 5.8S ribosomal RNA [K01986]
- 114172918: 5.8S ribosomal RNA [K01986]
- 114172919: 5.8S ribosomal RNA [K01986]
- 114174741: 5.8S ribosomal RNA [K01986]
- 114174755: 5.8S ribosomal RNA [K01986]
- 114174767: 5.8S ribosomal RNA [K01986]
- 114174778: 5.8S ribosomal RNA [K01986]
- 114182770: 5.8S ribosomal RNA [K01986]
- A564_r004 (13229095): 16S ribosomal RNA [K26195]
- A564_r008 (13229100): 16S ribosomal RNA [K26195]
- rrn23 (13080474): 23S ribosomal RNA [K26196]
- A564_r007 (13229098): 23S ribosomal RNA [K26196]
- rrn5 (13080475): 5S ribosomal RNA [K28351]
- A564_r005 (13229096): 5S ribosomal RNA [K28351]
- rrn4.5 (13080473): 4.5S ribosomal RNA [K01984]
- 114167133: 40S ribosomal protein SA [K02998]
- 114171760: 40S ribosomal protein SA-like [K02998]
- 114173834: 40S ribosomal protein S2-4-like [K02981]
- 114179856: 40S ribosomal protein S2-4-like [K02981]
- 114182145: 40S ribosomal protein S3-1-like [K02985]
- 114182334: 40S ribosomal protein S3-3-like [K02985]
- 114189563: 40S ribosomal protein S3-3 [K02985]
- 114164541: 40S ribosomal protein S3a-like [K02984]
- 114174257: 40S ribosomal protein S3a [K02984]
- 114190224: 40S ribosomal protein S3a-like [K02984]
- 114178951: 40S ribosomal protein S4-1-like [K02987]
- 114195275: 40S ribosomal protein S4-1 [K02987]
- 114183156: 40S ribosomal protein S5 [K02989]
- 114192466: 40S ribosomal protein S5-like [K02989]
- 114167422: 40S ribosomal protein S6-like [K02991]
- 114179869: 40S ribosomal protein S6-like [K02991]
- 114183530: 40S ribosomal protein S6-like [K02991]
- 114186695: 40S ribosomal protein S6-like [K02991]
- 114193512: 40S ribosomal protein S6 [K02991]
- 114175709: 40S ribosomal protein S7 [K02993]
- 114181122: 40S ribosomal protein S7-like [K02993]
- 114181165: 40S ribosomal protein S7-like [K02993]
- 114167458: 40S ribosomal protein S8-like [K02995]
- 114183104: 40S ribosomal protein S8-like [K02995]
- 114186710: 40S ribosomal protein S8 [K02995]
- 114163371: 40S ribosomal protein S9-2 [K02997]
- 114174970: 40S ribosomal protein S9-2-like [K02997]
- 114195685: 40S ribosomal protein S9-2 [K02997]
- 114163232: 40S ribosomal protein S10-1-like [K02947]
- 114162172: 40S ribosomal protein S11-like [K02949]
- 114173789: 40S ribosomal protein S11 [K02949]
- 114176809: 40S ribosomal protein S11-like [K02949]
- 114181290: 40S ribosomal protein S12-like [K02951]
- 114185711: 40S ribosomal protein S12-like [K02951]
- 114185712: 40S ribosomal protein S12-like [K02951]
- 114165535: 40S ribosomal protein S13-like [K02953]
- 114165849: 40S ribosomal protein S13 [K02953]
- 114176030: 40S ribosomal protein S13 [K02953]
- 114174740: 40S ribosomal protein S14-like [K02955]
- 114186969: 40S ribosomal protein S14-like [K02955]
- 114187419: 40S ribosomal protein S14 [K02955]
- 114176091: 40S ribosomal protein S15-4-like [K02958]
- 114178039: 40S ribosomal protein S15-4 [K02958]
- 114190418: 40S ribosomal protein S15-4-like [K02958]
- 114175101: 40S ribosomal protein S15a [K02957]
- 114176586: 40S ribosomal protein S15a-like [K02957]
- RPS15AE (114177779): 40S ribosomal protein S15a-5 isoform X1 [K02957]
- 114186961: 40S ribosomal protein S15a-1 [K02957]
- 114175904: 40S ribosomal protein S16 [K02960]
- 114176783: 40S ribosomal protein S16-like [K02960]
- 114166819: 40S ribosomal protein S17-2-like [K02962]
- 114179557: 40S ribosomal protein S17-4-like [K02962]
- 114191730: 40S ribosomal protein S17-like [K02962]
- 114191731: 40S ribosomal protein S17-like [K02962]
- 114181383: 40S ribosomal protein S18-like [K02964]
- 114189987: 40S ribosomal protein S18 [K02964]
- 114192803: 40S ribosomal protein S18 [K02964]
- 114180310: 40S ribosomal protein S19-1 [K02966]
- 114182289: 40S ribosomal protein S19-1 [K02966]
- 114172976: 40S ribosomal protein S20-2-like [K02969]
- 114183568: 40S ribosomal protein S20-2-like [K02969]
- 114192013: 40S ribosomal protein S20-2 [K02969]
- 114164859: 40S ribosomal protein S21 [K02971]
- 114179541: 40S ribosomal protein S21 [K02971]
- 114175765: 40S ribosomal protein S23 [K02973]
- 114189926: 40S ribosomal protein S23 [K02973]
- 114186722: 40S ribosomal protein S24-1 [K02974]
- 114190199: 40S ribosomal protein S24-1-like [K02974]
- 114168150: 40S ribosomal protein S25 [K02975]
- 114196261: 40S ribosomal protein S25 [K02975]
- 114193404: 40S ribosomal protein S26-1-like [K02976]
- 114193452: 40S ribosomal protein S26-3-like [K02976]
- 114193628: 40S ribosomal protein S26-1-like [K02976]
- 114175185: 40S ribosomal protein S27-2-like [K02978]
- 114177372: 40S ribosomal protein S27-2 [K02978]
- 114181187: 40S ribosomal protein S27-2 [K02978]
- 114181457: 40S ribosomal protein S27-2 [K02978]
- 114165891: ubiquitin-40S ribosomal protein S27a [K02977]
- 114165954: ubiquitin-40S ribosomal protein S27a-like [K02977]
- 114176455: 40S ribosomal protein S28-like [K02979]
- 114183377: 40S ribosomal protein S28-like [K02979]
- 114186717: 40S ribosomal protein S28-like [K02979]
- 114190384: 40S ribosomal protein S28 [K02979]
- 114173646: 40S ribosomal protein S29 [K02980]
- 114190270: 40S ribosomal protein S29 [K02980]
- 114171379: 40S ribosomal protein S30 [K02983]
- 114177094: 40S ribosomal protein S30 [K02983]
- 114178112: guanine nucleotide-binding protein subunit beta-like protein [K14753]
- 114175341: 30S ribosomal protein S1, chloroplastic [K02945]
- 114182538: uncharacterized protein LOC114182538 [K02945]
- 114186526: 30S ribosomal protein S1, chloroplastic-like [K02945]
- PDE338 (114192492): uncharacterized protein LOC114192492 [K02945]
- rps2 (13080424): ribosomal protein S2 [K02967]
- 114172408: uncharacterized protein LOC114172408 [K02982]
- rps3 (13080504): ribosomal protein S3 [K02982]
- rps4 (13080402): ribosomal protein S4 [K02986]
- 114164398: uncharacterized protein LOC114164398 [K02988]
- EMB3113 (114175291): 30S ribosomal protein S5, chloroplastic [K02988]
- 114176088: 30S ribosomal protein S6 alpha, chloroplastic [K02990]
- 114192200: uncharacterized protein LOC114192200 [K02990]
- 114162251: uncharacterized protein LOC114162251 [K02992]
- 114169503: uncharacterized protein LOC114169503 [K02992]
- 114171303: uncharacterized protein LOC114171303 [K02992]
- 114171557: uncharacterized protein LOC114171557 [K02992]
- 114171558: uncharacterized protein LOC114171558 [K02992]
- 114171559: uncharacterized protein LOC114171559 [K02992]
- 114171560: uncharacterized protein LOC114171560 [K02992]
- 114171575: uncharacterized protein LOC114171575 [K02992]
- 114171576: uncharacterized protein LOC114171576 [K02992]
- 114171580: uncharacterized protein LOC114171580 [K02992]
- 114172495: uncharacterized protein LOC114172495 [K02992]
- 114177758: uncharacterized protein LOC114177758 [K02992]
- rps7 (13080468): ribosomal protein S7 [K02992]
- rps7 (13080498): ribosomal protein S7 [K02992]
- rps8 (13080460): ribosomal protein S8 [K02994]
- 114169951: 30S ribosomal protein S9, mitochondrial [K02996]
- RPS9 (114193088): 30S ribosomal protein S9, chloroplastic [K02996]
- 114186709: uncharacterized protein LOC114186709 [K02946]
- rps11 (13080517): ribosomal protein S11 [K02948]
- 114171184: uncharacterized protein LOC114171184 [K02950]
- rps12 (13080450): ribosomal protein S12 [K02950]
- rps12 (13080502): ribosomal protein S12 [K02950]
- 114162503: 30S ribosomal protein S13, chloroplastic [K02952]
- 114176929: small ribosomal subunit protein S13, mitochondrial [K02952]
- 114181356: small ribosomal subunit protein S13, mitochondrial-like [K02952]
- 114188544: 30S ribosomal protein S13, chloroplastic-like [K02952]
- rps14 (13080407): ribosomal protein S14 [K02954]
- rps15 (13080490): ribosomal protein S15 [K02956]
- 114190069: 30S ribosomal protein S16-1, chloroplastic-like [K02959]
- 114196260: 30S ribosomal protein S16-2, chloroplastic/mitochondrial [K02959]
- 114183018: uncharacterized protein LOC114183018 [K02961]
- RPS17 (114183109): 30S ribosomal protein S17, chloroplastic [K02961]
- rps18 (13080448): ribosomal protein S18 [K02963]
- 114176319: uncharacterized protein LOC114176319 [K02965]
- rps19 (13080461): ribosomal protein S19 [K02965]
- rps19 (13080511): clp protease proteolytic subunit [K02965]
- PRPS20 (114168420): 30S ribosomal protein S20, chloroplastic [K02968]
- 114178370: uncharacterized protein LOC114178370 [K02970]
- 114184824: uncharacterized protein LOC114184824 [K02970]
- 114169966: uncharacterized protein LOC114169966 [K17402]
- 114172233: uncharacterized protein LOC114172233 isoform X1 [K17402]
- 114186536: 28S ribosomal protein S29, mitochondrial [K17408]
- 114166331: 28S ribosomal protein S33, mitochondrial [K17411]
- 114179868: uncharacterized protein LOC114179868 [K17413]
- GCD1 (114164528): uncharacterized protein LOC114164528 [K27351]
- PSRP2 (114173782): 30S ribosomal protein 2, chloroplastic [K28431]
- PSRP3/1 (114183898): 30S ribosomal protein 3, chloroplastic [K19032]
- 114162680: 30S ribosomal protein S31, mitochondrial [K19033]
- 114166432: 30S ribosomal protein S31, chloroplastic-like [K19033]
- 114169910: 30S ribosomal protein S31, chloroplastic-like [K19033]
- 114170045: 60S ribosomal protein L3 [K02925]
- 114191654: 60S ribosomal protein L3-like [K02925]
- 114191538: 60S ribosomal protein L4 [K02930]
- 114194407: 60S ribosomal protein L4-like [K02930]
- 114165819: 60S ribosomal protein L5-like [K02932]
- 114166660: 60S ribosomal protein L5-2-like [K02932]
- 114166661: 60S ribosomal protein L5-like [K02932]
- 114182987: 60S ribosomal protein L5-like [K02932]
- 114189626: 60S ribosomal protein L5 [K02932]
- 114176340: 60S ribosomal protein L6-like [K02934]
- 114176588: 60S ribosomal protein L6-1-like [K02934]
- 114192349: 60S ribosomal protein L6-like [K02934]
- 114162221: 60S ribosomal protein L7-3 [K02937]
- 114165350: 60S ribosomal protein L7-1 [K02937]
- 114195289: 60S ribosomal protein L7-4 [K02937]
- 114168297: 60S ribosomal protein L7a-1 [K02936]
- 114190011: 60S ribosomal protein L7a-1-like [K02936]
- 114173860: 60S ribosomal protein L8-3 [K02938]
- 114174175: 60S ribosomal protein L8-3 [K02938]
- 114175006: 60S ribosomal protein L8-3-like [K02938]
- 114179251: 60S ribosomal protein L8-3-like [K02938]
- 114182327: 60S ribosomal protein L9-like [K02940]
- 114196030: 60S ribosomal protein L9 [K02940]
- 114196094: 60S ribosomal protein L9 [K02940]
- 114163188: 60S ribosomal protein L10 [K02866]
- 114165761: 60S ribosomal protein L10 [K02866]
- 114184702: 60S ribosomal protein L10-like [K02866]
- 114188040: 60S ribosomal protein L10-like [K02866]
- 114194714: 60S ribosomal protein L10-like [K02866]
- PGY1 (114182954): 60S ribosomal protein L10a [K02865]
- 114194517: 60S ribosomal protein L10a-like [K02865]
- 114163221: 60S ribosomal protein L11-like [K02868]
- 114168213: 60S ribosomal protein L11 [K02868]
- 114168280: 60S ribosomal protein L11 [K02868]
- 114170704: 60S ribosomal protein L12 [K02870]
- 114190159: 60S ribosomal protein L12-like [K02870]
- 114166199: 60S ribosomal protein L13-1 [K02873]
- 114178639: 60S ribosomal protein L13-1-like [K02873]
- 114193536: 60S ribosomal protein L13-1-like [K02873]
- 114185057: 60S ribosomal protein L13a-4 [K02872]
- 114186850: 60S ribosomal protein L13a-4-like [K02872]
- 114189991: probable 60S ribosomal protein L14 [K02875]
- 114190305: probable 60S ribosomal protein L14 [K02875]
- 114191866: 60S ribosomal protein L14-like [K02875]
- 114174224: 60S ribosomal protein L15 [K02877]
- 114179705: 60S ribosomal protein L15-1 [K02877]
- 114165152: 60S ribosomal protein L17-2 [K02880]
- 114175310: 60S ribosomal protein L17-2 [K02880]
- 114164647: 60S ribosomal protein L18-like [K02883]
- 114186932: 60S ribosomal protein L18 [K02883]
- 114189536: 60S ribosomal protein L18-3 [K02883]
- 114162340: 60S ribosomal protein L18a-like [K02882]
- 114185449: 60S ribosomal protein L18a-like protein [K02882]
- 114187702: 60S ribosomal protein L18a-like [K02882]
- 114188773: 60S ribosomal protein L18a [K02882]
- 114162856: 60S ribosomal protein L19-1 [K02885]
- 114165200: 60S ribosomal protein L19-1-like [K02885]
- 114181879: 60S ribosomal protein L19-1-like [K02885]
- 114184616: 60S ribosomal protein L21-1 [K02889]
- 114184624: 60S ribosomal protein L21-2 [K02889]
- 114186976: 60S ribosomal protein L22-2 [K02891]
- 114190256: 60S ribosomal protein L22-2-like [K02891]
- 114191750: 60S ribosomal protein L22-2-like [K02891]
- 114170112: 60S ribosomal protein L23 [K02894]
- 114189728: 60S ribosomal protein L23 [K02894]
- 114170460: 60S ribosomal protein L23a [K02893]
- 114183159: 60S ribosomal protein L23A-like [K02893]
- 114183519: 60S ribosomal protein L23A [K02893]
- 114183836: probable ribosome biogenesis protein RLP24 [K02896]
- 114190139: 60S ribosomal protein L24-like [K02896]
- 114194793: 60S ribosomal protein L24 [K02896]
- 114167625: 60S ribosomal protein L26-1 [K02898]
- 114189130: 60S ribosomal protein L26-1-like [K02898]
- 114177671: 60S ribosomal protein L27 [K02901]
- 114196272: 60S ribosomal protein L27-like [K02901]
- 114196276: 60S ribosomal protein L27-like [K02901]
- 114162372: 60S ribosomal protein L27a-3-like [K02900]
- 114173332: 60S ribosomal protein L27a-3 [K02900]
- 114174971: 60S ribosomal protein L27a-3 [K02900]
- 114167474: 60S ribosomal protein L28-2-like [K02903]
- 114183856: 60S ribosomal protein L28-2-like [K02903]
- 114162565: 60S ribosomal protein L29-1 isoform X1 [K02905]
- 114176787: 60S ribosomal protein L29-1 [K02905]
- 114181349: 60S ribosomal protein L30-like [K02908]
- 114184303: 60S ribosomal protein L30 [K02908]
- 114177639: 60S ribosomal protein L31-like [K02910]
- 114177640: 60S ribosomal protein L31 [K02910]
- 114177642: 60S ribosomal protein L31 [K02910]
- 114178488: 60S ribosomal protein L32-1-like [K02912]
- 114183295: 60S ribosomal protein L32-1 [K02912]
- 114166578: 60S ribosomal protein L34-like [K02915]
- 114176674: 60S ribosomal protein L34-like [K02915]
- 114183765: 60S ribosomal protein L34 [K02915]
- 114183905: 60S ribosomal protein L35-like [K02918]
- 114190057: 60S ribosomal protein L35 [K02918]
- 114190104: 60S ribosomal protein L35-like [K02918]
- 114177631: 60S ribosomal protein L35a-3 [K02917]
- 114179680: 60S ribosomal protein L35a-1-like [K02917]
- 114195217: 60S ribosomal protein L35a-1-like isoform X1 [K02917]
- 114196258: 60S ribosomal protein L35a-3 [K02917]
- 114181312: 60S ribosomal protein L36-3-like isoform X1 [K02920]
- 114189863: 60S ribosomal protein L36-3-like [K02920]
- 114183690: 60S ribosomal protein L37-3 [K02922]
- 114183800: 60S ribosomal protein L37-3-like [K02922]
- 114184001: 60S ribosomal protein L37-3 [K02922]
- 114194388: 60S ribosomal protein L37-3-like [K02922]
- 114166236: 60S ribosomal protein L37a [K02921]
- 114173200: 60S ribosomal protein L37a [K02921]
- 114176944: 60S ribosomal protein L37a [K02921]
- 114176779: 60S ribosomal protein L38-like [K02923]
- 114184076: 60S ribosomal protein L38 [K02923]
- 114187299: 60S ribosomal protein L38-like isoform X1 [K02923]
- 114162772: 60S ribosomal protein L39 [K02924]
- 114163851: 60S ribosomal protein L39 [K02924]
- 114176885: 60S ribosomal protein L39 [K02924]
- 114162696: ubiquitin-60S ribosomal protein L40-like [K02927]
- 114186844: ubiquitin-60S ribosomal protein L40 [K02927]
- 114176593: 60S ribosomal protein L44 [K02929]
- 114186772: 60S ribosomal protein L44 [K02929]
- 114163178: 60S acidic ribosomal protein P0 [K02941]
- 114174157: 60S acidic ribosomal protein P0 [K02941]
- 114176149: 60S acidic ribosomal protein P0-like [K02941]
- 114190399: 60S acidic ribosomal protein P0-like [K02941]
- 114193739: 60S acidic ribosomal protein P0-like [K02941]
- 114194754: 60S acidic ribosomal protein P0-like [K02941]
- 114162213: 60S acidic ribosomal protein P1-3-like [K02942]
- 114185347: 60S acidic ribosomal protein P1-3-like [K02942]
- 114196247: 60S acidic ribosomal protein P1 [K02942]
- 114178262: 60S acidic ribosomal protein P2-2-like [K02943]
- 114183481: 60S acidic ribosomal protein P2B-like [K02943]
- 114190295: 60S acidic ribosomal protein P2-1-like [K02943]
- 114175715: 60S acidic ribosomal protein P3-like [K28397]
- EMB3126 (114169727): 50S ribosomal protein L1, chloroplastic [K02863]
- 114171550: uncharacterized protein LOC114171550 [K02886]
- 114171551: uncharacterized protein LOC114171551 [K02886]
- 114171552: uncharacterized protein LOC114171552 [K02886]
- 114171553: uncharacterized protein LOC114171553 [K02886]
- 114171570: uncharacterized protein LOC114171570 [K02886]
- 114171571: uncharacterized protein LOC114171571 [K02886]
- rpl2 (13080462): ribosomal protein L2 [K02886]
- rpl2 (13080508): ribosomal protein L2 [K02886]
- 114164345: 50S ribosomal protein L3, chloroplastic [K02906]
- 114166025: 50S ribosomal protein L3-2, chloroplastic-like [K02906]
- 114183503: 50S ribosomal protein L3-2, chloroplastic-like [K02906]
- RPL4 (114166637): 50S ribosomal protein L4, chloroplastic [K02926]
- 114186843: uncharacterized protein LOC114186843 [K02926]
- 114195160: uncharacterized protein LOC114195160 [K02926]
- 114185781: 50S ribosomal protein L5, chloroplastic [K02931]
- EMB2394 (114181058): 50S ribosomal protein L6, chloroplastic [K02933]
- RPL9 (114168128): 50S ribosomal protein L9, chloroplastic [K02939]
- 114168424: uncharacterized protein LOC114168424 [K02939]
- 114183743: uncharacterized protein LOC114183743 [K02939]
- 114181389: 50S ribosomal protein L10, chloroplastic-like [K02864]
- MRPL11 (114189917): uncharacterized protein LOC114189917 [K02867]
- PRPL11 (114192464): 50S ribosomal protein L11, chloroplastic [K02867]
- 114168219: 50S ribosomal protein L12, chloroplastic-like [K02935]
- 114177806: uncharacterized protein LOC114177806 [K02935]
- 114179581: uncharacterized protein LOC114179581 [K02935]
- 114181855: uncharacterized protein LOC114181855 [K02935]
- 114185728: uncharacterized protein LOC114185728 [K02935]
- 114188831: uncharacterized protein LOC114188831 [K02935]
- 114189256: uncharacterized protein LOC114189256 [K02935]
- EMB1473 (114168309): 50S ribosomal protein L13, chloroplastic [K02871]
- 114168649: uncharacterized protein LOC114168649 [K02871]
- 114186641: 50S ribosomal protein HLP, mitochondrial-like [K02874]
- rpl14 (13080506): ribosomal protein L14 [K02874]
- 114168206: uncharacterized protein LOC114168206 [K02876]
- RPL15 (114189776): 50S ribosomal protein L15, chloroplastic [K02876]
- rpl16 (13080505): ribosomal protein L16 [K02878]
- 114186992: 50S ribosomal protein L17, chloroplastic [K02879]
- 114196155: uncharacterized protein LOC114196155 [K02879]
- 114162427: 50S ribosomal protein L18, chloroplastic-like [K02881]
- 114165780: uncharacterized protein LOC114165780 [K02881]
- 114166546: uncharacterized protein LOC114166546 [K02881]
- 114174189: 50S ribosomal protein L19, chloroplastic-like isoform X1 [K02884]
- 114187070: 50S ribosomal protein L19-1, chloroplastic-like [K02884]
- 114162137: uncharacterized protein LOC114162137 [K02887]
- rpl20 (13080449): ribosomal protein L20 [K02887]
- NFD1 (114176029): 50S ribosomal protein L21, mitochondrial [K02888]
- RPL21C (114190132): 50S ribosomal protein L21, chloroplastic [K02888]
- 114181042: 50S ribosomal protein L22, chloroplastic-like [K02890]
- 114186307: uncharacterized protein LOC114186307 [K02890]
- 114178556: uncharacterized protein LOC114178556 [K02892]
- 114183218: uncharacterized protein LOC114183218 [K02892]
- 114193007: uncharacterized protein LOC114193007 [K02892]
- rpl23 (13080463): ribosomal protein L23 [K02892]
- rpl23 (13080509): ribosomal protein L23 [K02892]
- RPL24 (114183442): 50S ribosomal protein L24, chloroplastic [K02895]
- 114188970: uncharacterized protein LOC114188970 [K02895]
- 114193323: uncharacterized protein LOC114193323 [K02895]
- 114175195: uncharacterized protein LOC114175195 [K02897]
- 114192327: uncharacterized protein LOC114192327 [K02897]
- 114171774: uncharacterized protein LOC114171774 [K02899]
- 114171873: uncharacterized protein LOC114171873 [K02899]
- 114171913: uncharacterized protein LOC114171913 [K02899]
- 114171914: uncharacterized protein LOC114171914 [K02899]
- RPL27 (114174763): 50S ribosomal protein L27, chloroplastic [K02899]
- 114175755: uncharacterized protein LOC114175755 [K02899]
- 114179031: uncharacterized protein LOC114179031 isoform X1 [K02899]
- 114193194: uncharacterized protein LOC114193194 [K02899]
- 114193207: uncharacterized protein LOC114193207 [K02899]
- 114193229: uncharacterized protein LOC114193229 [K02899]
- 114169733: 54S ribosomal protein L24, mitochondrial [K02902]
- PRPL28 (114190350): 50S ribosomal protein L28, chloroplastic [K02902]
- 114176327: 50S ribosomal protein L29, chloroplastic [K02904]
- 114194515: uncharacterized protein LOC114194515 [K02907]
- EMB2184 (114193696): 50S ribosomal protein L31, chloroplastic [K02909]
- 114176585: uncharacterized protein LOC114176585 [K02911]
- rpl32 (13080480): ribosomal protein L32 [K02911]
- 114168806: uncharacterized protein LOC114168806 [K02913]
- 114187359: uncharacterized protein LOC114187359 [K02913]
- 114188888: uncharacterized protein LOC114188888 [K02913]
- 114193702: uncharacterized protein LOC114193702 [K02913]
- 114166168: uncharacterized protein LOC114166168 [K02914]
- 114187144: 50S ribosomal protein L34, chloroplastic-like [K02914]
- 114187413: 50S ribosomal protein L34, chloroplastic-like [K02914]
- PRPL35 (114176163): 50S ribosomal protein L35, chloroplastic [K02916]
- 114176604: uncharacterized protein LOC114176604 [K02919]
- rpl36 (13080459): ribosomal protein L36 [K02919]
- 114162299: 39S ribosomal protein L41-A, mitochondrial [K17422]
- 114167073: 54S ribosomal protein L51, mitochondrial-like [K17424]
- 114167075: 54S ribosomal protein L51, mitochondrial-like [K17424]
- 114179236: 54S ribosomal protein L51, mitochondrial-like [K17424]
- 114191560: uncharacterized protein LOC114191560 [K17426]
- DECOY (114166099): 54S ribosomal protein L17, mitochondrial-like [K17427]
- 114188828: 54S ribosomal protein L17, mitochondrial-like isoform X1 [K17427]
- 114162248: 39S ribosomal protein L47, mitochondrial [K17428]
- 114162368: uncharacterized protein LOC114162368 [K17434]
- 114168950: 54S ribosomal protein L37, mitochondrial-like [K17435]
- 114176347: uncharacterized protein LOC114176347 [K17435]
- 114181238: 54S ribosomal protein L37, mitochondrial-like [K17435]
- PSRP5 (114195060): 50S ribosomal protein 5, chloroplastic [K19034]

Name of this pathway: Ribosome - Vigna unguiculata (cowpea)
KEGG pathway vun03010
